Organism: Mus musculus (translated from human by orthology)
Evidence: text mining, prediction, high-throughput screens or automatic expansion of pathway diagrams; not curated as such by hand

Text-mined or predicted regulation:
Fos (Protein c-Fos) regulates transcription of [this gene product] [ENCODE-proximal, PAZAR, DoRothEA confidence D; PMID 20139302]
Kat5 (Histone acetyltransferase KAT5) induces transcription of [this gene product] [ExTRI; PMID 14695187]
Myc (Myc proto-oncogene protein) induces transcription of [this gene product] [ExTRI; PMID 11839798]
Tp53 (Cellular tumor antigen p53) induces transcription of [this gene product] [ExTRI; PMID 17878219]
Transcription factors without a cited paper, each regulates transcription of [this gene product]: Cebpa, Egr1, Ets1, Foxp1, Gata3, Mitf, Prdm14, Spi1, Stat1, Tfap2c [PAZAR, DoRothEA confidence D]; Ctcf [ARACNe-GTEx, PAZAR, DoRothEA confidence D]; E2f4 [HOCOMOCO, JASPAR, PAZAR, DoRothEA confidence C]; Glyr1, Irf3 [ReMap, DoRothEA confidence D]; Sp1 [ENCODE-proximal]

Target: Actl6a
Identifier: Q9Z2N8
Protein name: Actin-like protein 6A